Mitosis

Organism: Theobroma cacao
Source: Plant Reactome R-TCA-9640713; GO: mitotic cell cycle (GO:0000278)

Inferred computationally, by protein orthology, from the curated rice pathway; names of forms and residue numbers follow that pathway's proteins.

Parent pathway: Cell cycle
Contains the pathways:
- G1 phase (followed by: G1/S transition)
- G1/S transition (followed by: S phase)
- S phase

Genes (sub-pathways included) (58): TCM_000647, TCM_000690, TCM_001004, TCM_002873, TCM_002951, TCM_003529, TCM_004783, TCM_004805, TCM_005313, TCM_005965, TCM_006631, TCM_006817, TCM_007118, TCM_008656, TCM_010223, TCM_010761, TCM_011759, TCM_012560, TCM_013360, TCM_013992, TCM_014274, TCM_016193, TCM_021388, TCM_021956, TCM_021969, TCM_022240, TCM_022614, TCM_022853, TCM_024253, TCM_024908, TCM_025562, TCM_025837, TCM_026625, TCM_026856, TCM_028286, TCM_029512, TCM_030969, TCM_032013, TCM_033764, TCM_034479, TCM_035158, TCM_035170, TCM_035177, TCM_035208, TCM_036766, TCM_036807, TCM_039204, TCM_040678, TCM_041291, TCM_041648, TCM_041691, TCM_042160, TCM_042345, TCM_042506, TCM_042758, TCM_044415, TCM_044781, TCM_047088